Malonyl-CoA biosynthesis in Schizosaccharomyces octosporus yFS286

Class: Lipid metabolism. Proteins placed by automatic annotation (unreviewed entries).

Sub-pathway: malonyl-CoA from acetyl-CoA
Step 1 of 1: biotin carboxylase (EC 6.3.4.14); acetyl-CoA carboxylase (EC 6.4.1.2). Genes: SOCG_02237 (S9R9B4)
  N(6)-biotinyl-L-lysyl-[protein] + hydrogencarbonate + ATP = N(6)-carboxybiotinyl-L-lysyl-[protein] + ADP + phosphate + H(+) [RHEA:13501]
  hydrogencarbonate + acetyl-CoA + ATP = malonyl-CoA + ADP + phosphate + H(+) [RHEA:11308]
